AGORA2 Selenomonas bovis 8 14 1: Terpenoid backbone biosynthesis
Organism: Selenomonas bovis 8 14 1
14 reactions and 9 genes.

- Glyceraldehyde 3-phosphate + H+ + Pyruvate => CO2 + 1-deoxy-D-xylulose 5-phosphate in the cytosol. 1-deoxy-D-xylulose 5-phosphate synthase (EC 4.1.3.37), encoded by T485_RS0101745.
- 1-deoxy-D-xylulose 5-phosphate + H+ + NADPH <=> 2-C-methyl-D-erythritol 4-phosphate + NADP+ in the cytosol. 1-deoxy-D-xylulose reductoisomerase, reversible (EC 1.1.1.267), encoded by T485_RS0101220.
- 2-C-methyl-D-erythritol 4-phosphate + CTP + H+ => 4-(cytidine 5-diphospho)-2-C-methyl-D-erythritol + Diphosphate in the cytosol. 2-C-methyl-D-erythritol 4-phosphate cytidylyltransferase (EC 2.7.7.60), encoded by T485_RS0110390.
- 4-(cytidine 5-diphospho)-2-C-methyl-D-erythritol + ATP => 2-phospho-4-(cytidine 5-diphospho)-2-C-methyl-D-erythritol + ADP + H+ in the cytosol. 4-(cytidine 5-diphospho)-2-C-methyl-D-erythritol kinase (EC 2.7.1.148), encoded by T485_RS0104330.
- 2-phospho-4-(cytidine 5-diphospho)-2-C-methyl-D-erythritol => 2-C-methyl-D-erythritol 2,4-cyclodiphosphate + CMP in the cytosol. 2-C-methyl-D-erythritol 2,4-cyclodiphosphate synthase (EC 4.6.1.12), encoded by T485_RS0110395.
- 2-C-methyl-D-erythritol 2,4-cyclodiphosphate + NADH => 1-hydroxy-2-methyl-2-(E)-butenyl 4-diphosphate + H2O + NAD+ in the cytosol. 2C-methyl-D-erythritol 2,4 cyclodiphosphate dehydratase (EC 1.17.7.1), encoded by T485_RS0101210.
- 1-hydroxy-2-methyl-2-(E)-butenyl 4-diphosphate + H+ + NADH => Dimethylallyl diphosphate + H2O + NAD+ in the cytosol. 1-hydroxy-2-methyl-2-(E)-butenyl 4-diphosphate reductase (dmpp) (EC 1.17.1.2), encoded by T485_RS0104580.
- 1-hydroxy-2-methyl-2-(E)-butenyl 4-diphosphate + H+ + NADPH <=> Dimethylallyl diphosphate + H2O + NADP+ in the cytosol. 4-hydroxy-3-methylbut-2-enyl diphosphate reductase (NADP), reversible (EC 1.17.1.2), encoded by T485_RS0104580.
- 1-hydroxy-2-methyl-2-(E)-butenyl 4-diphosphate + H+ + NADH => H2O + Isopentenyl diphosphate + NAD+ in the cytosol. 1-hydroxy-2-methyl-2-(E)-butenyl 4-diphosphate reductase (ipdp) (EC 1.17.1.2), encoded by T485_RS0104580.
- 2-trans,6-trans,10-trans-geranylgeranyl diphosphate(3-) + Isopentenyl diphosphate => all-trans-Pentaprenyl diphosphate + Diphosphate in the cytosol. geranylgeranyltranstransferase (EC 2.5.1.81), encoded by T485_RS0107915 or T485_RS0103130.
- Isopentenyl diphosphate + all-trans-Pentaprenyl diphosphate => all-trans-Hexaprenyl diphosphate + Diphosphate in the cytosol. trans-pentaprenyltranstransferase (EC 2.5.1.90), encoded by T485_RS0107915 or T485_RS0103130.
- all-trans-Hexaprenyl diphosphate + Isopentenyl diphosphate => all-trans-Heptaprenyl diphosphate + Diphosphate in the cytosol. trans-hexaprenyltranstransferase (EC 2.5.1.30), encoded by T485_RS0103130 and T485_RS0107915.
- all-trans-Heptaprenyl diphosphate + Isopentenyl diphosphate => all-trans-Octaprenyl diphosphate + Diphosphate in the cytosol. all-trans-Heptaprenyltransferase (EC 2.5.1.90), no gene assigned.
- 1-hydroxy-2-methyl-2-(E)-butenyl 4-diphosphate + H+ + NADPH => H2O + Isopentenyl diphosphate + NADP+ in the cytosol. isopentenyl-diphosphateNAD(P)+ oxidoreductase (EC 1.17.1.2), encoded by T485_RS0104580.

Genes: T485_RS0104330, T485_RS0104580, T485_RS0101220, T485_RS0101745, T485_RS0107915, T485_RS0103130, T485_RS0101210, T485_RS0110395, T485_RS0110390